Galactose metabolism in Lactobacillus helveticus DPC 4571

Class: Carbohydrate metabolism. Proteins placed by automatic annotation (unreviewed entries).

Member: galactokinase (EC 2.7.1.6). Genes: galK (lhv_1501, A8YW26)
  alpha-D-galactose + ATP = alpha-D-galactose 1-phosphate + ADP + H(+) [RHEA:13553]
Member: UDP-glucose--hexose-1-phosphate uridylyltransferase (EC 2.7.7.12). Genes: galT (lhv_1500, A8YW25)
  alpha-D-galactose 1-phosphate + UDP-alpha-D-glucose = alpha-D-glucose 1-phosphate + UDP-alpha-D-galactose [RHEA:13989]
Member: UDP-glucose 4-epimerase (EC 5.1.3.2). Genes: lhv_1551 (A8YWA1)
  UDP-alpha-D-glucose = UDP-alpha-D-galactose [RHEA:22168]
